(S)-3-hydroxy-3-methylglutaryl-CoA degradation in Dipodomys ordii

Class: Metabolic intermediate metabolism. Proteins placed by automatic annotation (unreviewed entries).

Sub-pathway: acetoacetate from (S)-3-hydroxy-3-methylglutaryl-CoA
Step 1 of 1: hydroxymethylglutaryl-CoA lyase (EC 4.1.3.4). Genes: Hmgcll1 (A0A1S3FDF3), Hmgcl (A0A1S3GKG2)
  (3S)-3-hydroxy-3-methylglutaryl-CoA = acetoacetate + acetyl-CoA [RHEA:24404]
